Cell cycle organisation > DNA replication > telomere replication > telomere integrity maintenance complex
Panicum hallii, MapMan bin assignment (PLAZA 5.0)

Identifier: 13.2.5.2
Parent bin: Cell cycle organisation > DNA replication > telomere replication
Child terms with annotated genes: Cell cycle organisation > DNA replication > telomere replication > telomere integrity maintenance complex > component STN1 (1); Cell cycle organisation > DNA replication > telomere replication > telomere integrity maintenance complex > component TEN1 (1); Cell cycle organisation > DNA replication > telomere replication > telomere integrity maintenance complex > component CTC1 (1)

Cell cycle organisation > DNA replication > telomere replication > telomere integrity maintenance complex > component STN1 (1):
Pahal.9G454000

Cell cycle organisation > DNA replication > telomere replication > telomere integrity maintenance complex > component TEN1 (1):
- Pahal.2G031900

Cell cycle organisation > DNA replication > telomere replication > telomere integrity maintenance complex > component CTC1 (1):
- Pahal.2G249400
